L-cysteine biosynthesis in Planococcus halotolerans

Class: Amino-acid biosynthesis. Proteins placed by automatic annotation (unreviewed entries).

Sub-pathway: L-cysteine from L-serine
Step 1 of 2: serine O-acetyltransferase (EC 2.3.1.30). Genes: cysE (DP120_16470, A0A365KKF0)
  L-serine + acetyl-CoA = O-acetyl-L-serine + CoA [RHEA:24560]
Step 2 of 2: cysteine synthase (EC 2.5.1.47). Genes: cysK (DP120_17870, A0A365KI48), cysK (DP120_10620, A0A365KXR8)
  O-acetyl-L-serine + hydrogen sulfide = L-cysteine + acetate [RHEA:14829]
